A KEGG organism pathway
Organism: Lemur catta (Ring-tailed lemur) (Eukaryotes > Animals > Mammals > Primates)
Projected from a reference pathway through KEGG orthologs, so not all of it need apply to this organism.

Reactions
- L-Tyrosine => L-Tyrosyl-tRNA(Tyr). ATP + L-Tyrosine + tRNA(Tyr) <=> AMP + Diphosphate + L-Tyrosyl-tRNA(Tyr) (R02918, EC 6.1.1.1). Catalysed by tyrosyl-tRNA synthetase: YARS1 (123635822), YARS2 (123639868).
- L-Alanine => L-Alanyl-tRNA. ATP + L-Alanine + tRNA(Ala) <=> AMP + Diphosphate + L-Alanyl-tRNA (R03038, EC 6.1.1.7). Catalysed by alanyl-tRNA synthetase: AARS1 (123625442), AARS2 (123631938).
- L-Arginine => L-Arginyl-tRNA(Arg). ATP + L-Arginine + tRNA(Arg) <=> AMP + Diphosphate + L-Arginyl-tRNA(Arg) (R03646, EC 6.1.1.19). Catalysed by arginyl-tRNA synthetase: RARS2 (123633053), RARS1 (123637986).
- L-Asparagine => L-Asparaginyl-tRNA(Asn). ATP + L-Asparagine + tRNA(Asn) <=> AMP + Diphosphate + L-Asparaginyl-tRNA(Asn) (R03648, EC 6.1.1.22). Catalysed by asparaginyl-tRNA synthetase: NARS1 (123621587), 123635147, NARS2 (123642284).
- L-Asparaginyl-tRNA(Asn) => L-Aspartyl-tRNA(Asn). L-Asparaginyl-tRNA(Asn) + L-Glutamate + Orthophosphate + ADP <=> L-Aspartyl-tRNA(Asn) + L-Glutamine + ATP + H2O (R04212, EC 6.3.5.6). Catalysed by aspartyl-tRNA(Asn)/glutamyl-tRNA(Gln) amidotransferase subunit A: QRSL1 (123633120); aspartyl-tRNA(Asn)/glutamyl-tRNA(Gln) amidotransferase subunit B: GATB (123638490); aspartyl-tRNA(Asn)/glutamyl-tRNA(Gln) amidotransferase subunit C: GATC (123625929).
- L-Cysteine => L-Cysteinyl-tRNA(Cys). ATP + L-Cysteine + tRNA(Cys) <=> AMP + Diphosphate + L-Cysteinyl-tRNA(Cys) (R03650, EC 6.1.1.16). Catalysed by cysteinyl-tRNA synthetase: CARS1 (123642928), CARS2 (123649307).
- L-Glutamine => Glutaminyl-tRNA. ATP + L-Glutamine + tRNA(Gln) <=> AMP + Diphosphate + Glutaminyl-tRNA (R03652, EC 6.1.1.18). Catalysed by glutaminyl-tRNA synthetase: QARS1 (123623292).
- Glutaminyl-tRNA => L-Glutamyl-tRNA(Gln). Glutaminyl-tRNA + L-Glutamate + Orthophosphate + ADP <=> L-Glutamyl-tRNA(Gln) + L-Glutamine + ATP + H2O (R03905, EC 6.3.5.7). Catalysed by aspartyl-tRNA(Asn)/glutamyl-tRNA(Gln) amidotransferase subunit A: QRSL1; aspartyl-tRNA(Asn)/glutamyl-tRNA(Gln) amidotransferase subunit B: GATB; aspartyl-tRNA(Asn)/glutamyl-tRNA(Gln) amidotransferase subunit C: GATC.
- Glycine => Glycyl-tRNA(Gly). ATP + Glycine + tRNA(Gly) <=> AMP + Diphosphate + Glycyl-tRNA(Gly) (R03654, EC 6.1.1.14). Catalysed by glycyl-tRNA synthetase: GARS1 (123647041).
- L-Histidine => L-Histidyl-tRNA(His). ATP + L-Histidine + tRNA(His) <=> AMP + Diphosphate + L-Histidyl-tRNA(His) (R03655, EC 6.1.1.21). Catalysed by histidyl-tRNA synthetase: HARS1 (123637867), HARS2 (123637868).
- L-Isoleucine => L-Isoleucyl-tRNA(Ile). ATP + L-Isoleucine + tRNA(Ile) <=> AMP + Diphosphate + L-Isoleucyl-tRNA(Ile) (R03656, EC 6.1.1.5). Catalysed by isoleucyl-tRNA synthetase: IARS2 (123626994), IARS1 (123646307).
- L-Leucine => L-Leucyl-tRNA. ATP + L-Leucine + tRNA(Leu) <=> AMP + Diphosphate + L-Leucyl-tRNA (R03657, EC 6.1.1.4). Catalysed by leucyl-tRNA synthetase: LARS2 (123623085), LARS1 (123637926).
- L-Lysine => L-Lysyl-tRNA. ATP + L-Lysine + tRNA(Lys) <=> AMP + Diphosphate + L-Lysyl-tRNA (R03658, EC 6.1.1.6). Catalysed by lysyl-tRNA synthetase, class II: KARS1 (123625416).
- L-Methionine => L-Methionyl-tRNA. ATP + L-Methionine + tRNA(Met) <=> AMP + Diphosphate + L-Methionyl-tRNA (R03659, EC 6.1.1.10). Catalysed by methionyl-tRNA synthetase: MARS1 (123639602), MARS2 (123643333).
- L-Methionyl-tRNA + 10-Formyltetrahydrofolate <=> Tetrahydrofolate + N-Formylmethionyl-tRNA (R03940, EC 2.1.2.9). Catalysed by methionyl-tRNA formyltransferase: MTFMT (123631352).
- L-Phenylalanine => L-Phenylalanyl-tRNA(Phe). ATP + L-Phenylalanine + tRNA(Phe) <=> AMP + Diphosphate + L-Phenylalanyl-tRNA(Phe) (R03660, EC 6.1.1.20). Catalysed by phenylalanyl-tRNA synthetase alpha chain: FARSA (123637297), FARS2 (123638198); phenylalanyl-tRNA synthetase beta chain: FARSB (123643859).
- L-Proline => L-Prolyl-tRNA(Pro). ATP + L-Proline + tRNA(Pro) <=> AMP + Diphosphate + L-Prolyl-tRNA(Pro) (R03661, EC 6.1.1.15). Catalysed by prolyl-tRNA synthetase: PARS2 (123635610); bifunctional glutamyl/prolyl-tRNA synthetase: EPRS1 (123627005).
- L-Serine => L-Seryl-tRNA(Ser). ATP + L-Serine + tRNA(Ser) <=> AMP + Diphosphate + L-Seryl-tRNA(Ser) (R03662, EC 6.1.1.11). Catalysed by seryl-tRNA synthetase: SARS2 (123624355), SARS1 (123634989).
- L-Threonine => L-Threonyl-tRNA(Thr). ATP + L-Threonine + tRNA(Thr) <=> AMP + Diphosphate + L-Threonyl-tRNA(Thr) (R03663, EC 6.1.1.3). Catalysed by threonyl-tRNA synthetase: TARS2 (123633916), TARS3 (123644751), TARS1 (123648082).
- L-Tryptophan => L-Tryptophanyl-tRNA(Trp). ATP + L-Tryptophan + tRNA(Trp) <=> AMP + Diphosphate + L-Tryptophanyl-tRNA(Trp) (R03664, EC 6.1.1.2). Catalysed by tryptophanyl-tRNA synthetase: WARS2 (123635116), WARS1 (123644513).
- L-Valine => L-Valyl-tRNA(Val). ATP + L-Valine + tRNA(Val) <=> AMP + Diphosphate + L-Valyl-tRNA(Val) (R03665, EC 6.1.1.9). Catalysed by valyl-tRNA synthetase: VARS2 (123631705), VARS1 (123631745).
- L-Aspartate => L-Aspartyl-tRNA(Asp). tRNA(Asp) + L-Aspartate + ATP <=> L-Aspartyl-tRNA(Asp) + Diphosphate + AMP (R05577, EC 6.1.1.12). Catalysed by aspartyl-tRNA synthetase: DARS2 (123635290); aspartyl-tRNA synthetase: DARS1 (123643638).
- L-Glutamate => L-Glutamyl-tRNA(Glu). tRNA(Glu) + L-Glutamate + ATP <=> L-Glutamyl-tRNA(Glu) + Diphosphate + AMP (R05578, EC 6.1.1.17). Catalysed by glutamyl-tRNA synthetase: EARS2 (123632483); bifunctional glutamyl/prolyl-tRNA synthetase: EPRS1.
- L-Serine => L-Seryl-tRNA(Sec). ATP + L-Serine + tRNA(Sec) <=> AMP + Diphosphate + L-Seryl-tRNA(Sec) (R08218, EC 6.1.1.11). Catalysed by seryl-tRNA synthetase: SARS2, SARS1.
- L-Seryl-tRNA(Sec) => O-Phosphoseryl-tRNA(Sec). L-Seryl-tRNA(Sec) + ATP <=> O-Phosphoseryl-tRNA(Sec) + ADP (R08223, EC 2.7.1.164). Catalysed by O-phosphoseryl-tRNA(Sec) kinase: PSTK (123649971).
- O-Phosphoseryl-tRNA(Sec) => L-Selenocysteinyl-tRNA(Sec). O-Phosphoseryl-tRNA(Sec) + Selenophosphoric acid + H2O <=> L-Selenocysteinyl-tRNA(Sec) + 2 Orthophosphate (R08224, EC 2.9.1.2). Catalysed by O-phospho-L-seryl-tRNASec:L-selenocysteinyl-tRNA synthase: SEPSECS (123637340).

Other genes on the map
- LRP42_mgt04 (68929157): tRNA-Ile [K14227]
- LRP42_mgt07 (68929158): tRNA-Trp [K14235]
- LRP42_mgt12 (68929159): tRNA-Ser [K14233]
- LRP42_mgt14 (68929160): tRNA-Lys [K14229]
- LRP42_mgt15 (68929163): tRNA-Gly [K14225]
- LRP42_mgt16 (68929164): tRNA-Arg [K14219]
- LRP42_mgt17 (68929166): tRNA-His [K14226]
- LRP42_mgt20 (68929168): tRNA-Glu [K14224]
- LRP42_mgt21 (68929169): tRNA-Thr [K14234]
- LRP42_mgt02 (68929171): tRNA-Val [K14237]
- LRP42_mgt03 (68929173): tRNA-Leu [K14228]
- LRP42_mgt05 (68929175): tRNA-Gln [K14223]
- LRP42_mgt06 (68929176): tRNA-Met [K14230]
- LRP42_mgt08 (68929178): tRNA-Ala [K14218]
- LRP42_mgt09 (68929179): tRNA-Asn [K14220]
- LRP42_mgt10 (68929180): tRNA-Cys [K14222]
- LRP42_mgt11 (68929181): tRNA-Tyr [K14236]
- LRP42_mgt13 (68929183): tRNA-Asp [K14221]
- LRP42_mgt18 (68929188): tRNA-Ser [K14233]
- LRP42_mgt19 (68929189): tRNA-Leu [K14228]
- LRP42_mgt22 (68929192): tRNA-Pro [K14232]
- LRP42_mgt01 (68929193): tRNA-Phe [K14231]

Compounds on the reference map, across all species
L-Glutamate; Glycine; L-Alanine; L-Lysine; L-Aspartate; L-Arginine; L-Glutamine; L-Serine; L-Methionine; L-Tryptophan; L-Phenylalanine; L-Tyrosine; L-Cysteine; Tetrahydrofolate; L-Leucine; L-Histidine; L-Proline; L-Asparagine; L-Valine; L-Threonine; 10-Formyltetrahydrofolate; L-Isoleucine; L-Alanyl-tRNA; O-Phospho-L-serine; L-Lysyl-tRNA; L-Leucyl-tRNA; L-Arginyl-tRNA(Arg); Glutaminyl-tRNA; Glycyl-tRNA(Gly); L-Methionyl-tRNA; L-Seryl-tRNA(Ser); L-Valyl-tRNA(Val); L-Prolyl-tRNA(Pro); L-Tyrosyl-tRNA(Tyr); L-Aspartyl-tRNA(Asp); L-Glutamyl-tRNA(Glu); L-Histidyl-tRNA(His); L-Threonyl-tRNA(Thr); L-Cysteinyl-tRNA(Cys); L-Isoleucyl-tRNA(Ile); N-Formylmethionyl-tRNA; L-Asparaginyl-tRNA(Asn); L-Phenylalanyl-tRNA(Phe); L-Tryptophanyl-tRNA(Trp); L-Glutamyl-tRNA(Gln); L-Aspartyl-tRNA(Asn); L-Seryl-tRNA(Sec); L-Selenocysteinyl-tRNA(Sec); L-Pyrrolysine; O-Phosphoseryl-tRNA(Sec); O-Phosphoseryl-tRNA(Cys); L-Pyrrolysyl-tRNA(Pyl)

The pathway described above: Aminoacyl-tRNA biosynthesis - Lemur catta (Ring-tailed lemur)
KEGG pathway lcat00970
Class: Genetic Information Processing > Translation

Related pathways
- Alanine, aspartate and glutamate metabolism; Glycine, serine and threonine metabolism; Cysteine and methionine metabolism; Valine, leucine and isoleucine biosynthesis; Arginine and proline metabolism; Histidine metabolism; Tryptophan metabolism; Phenylalanine, tyrosine and tryptophan biosynthesis
